DTTP biosynthesis in Parasutterella excrementihominis YIT 11859

Class: Pyrimidine metabolism. Proteins placed by automatic annotation (unreviewed entries).

Member: thymidylate synthase (EC 2.1.1.45). Genes: thyA (HMPREF9439_00546, F3QHZ9)
  dUMP + (6R)-5,10-methylene-5,6,7,8-tetrahydrofolate = 7,8-dihydrofolate + dTMP [RHEA:12104]
